Vibrio cholerae 1154-74
=======================

Carbohydrate-active enzymes of this genome, by CAZy family (locus or protein name [GenBank protein]).
Taxonomy ID: 666
Lineage: cellular organisms; Bacteria; Pseudomonadati; Pseudomonadota; Gammaproteobacteria; Vibrionales; Vibrionaceae; Vibrio
Glycoside Hydrolases (GH) in 37 proteins; GlycosylTransferases (GT) in 25 proteins; Polysaccharide Lyases (PL) in 1 proteins; Carbohydrate Esterases (CE) in 4 proteins; Auxiliary Activitys (AA) in 2 proteins; Carbohydrate-Binding Modules (CBM) in 18 proteins

GH1 (1): VAA049_1241 [AKB04310.1]
GH2 (1): VAA049_550 [AKB04150.1]
GH3 (2): VAA049_3001 (NagZ) [AKB04592.1]; VAA049_189 [AKB03984.1]
GH4 (1): VAA049_1509 [AKB01886.1]
GH9 (1): VAA049_3078 [AKB04424.1]
GH13 (3): VAA049_2833 (TreC) [AKB02066.1]; VAA049_1671 [AKB04635.1]; VAA049_2127 [AKB03707.1]
GH18 (1): VAA049_2319 [AKB04506.1]
GH18+CBM5 (2): VAA049_1871 [AKB03317.1]; VAA049_2664 [AKB02278.1]
GH20 (2): VAA049_659 (ChB) [AKB03670.1]; VAA049_3080 [AKB02898.1]
GH23 (3): VAA049_2871 [AKB01615.1]; VAA049_3217 [AKB02425.1]; VAA049_2994 [AKB03397.1]
GH23+CBM50+CBM50+CBM50 (1): VAA049_640 [AKB05004.1]
GH24 (1): VAA049_1627 [AKB01723.1]
GH32 (1): VAA049_2285 [AKB04551.1]
GH36 (1): VAA049_1114 [AKB03304.1]
GH73 (1): VAA049_684 (FlgJ) [AKB03939.1]
GH77 (1): VAA049_1883 (MalQ) [AKB03370.1]
GH94 (1): VAA049_3081 [AKB04797.1]
GH102 (1): VAA049_570 [AKB03740.1]
GH103 (1): VAA049_922 [AKB01787.1]
GH186 (1): VAA049_1505 [AKB04161.1]
GHnc (4): VAA049_1668 [AKB02010.1]; VAA049_1377 [AKB04398.1]; VAA049_862 [AKB01931.1]; VAA049_2796 (RlpA) [AKB04456.1]
GT1 (1): VAA049_411 [AKB04464.1]
GT2 (3): VAA049_1506 [AKB04096.1]; VAA049_3442 [AKB04346.1]; VAA049_3477 [AKB02178.1]
GT4 (4): VAA049_2818 [AKB03042.1]; VAA049_3437 [AKB03055.1]; VAA049_3438 [AKB02446.1]; VAA049_2823 [AKB01738.1]
GT4+CE4 (1): VAA049_3463 [AKB02617.1]
GT4+GT4 (1): VAA049_3456 [AKB03448.1]
GT5 (1): VAA049_1080 (GlgA) [AKB04945.1]
GT9 (3): VAA049_3476 [AKB04062.1]; VAA049_3478 [AKB02183.1]; VAA049_3466 (WaaF) [AKB04422.1]
GT19 (1): VAA049_631 (LpxB) [AKB03755.1]
GT26 (1): VAA049_2816 [AKB04417.1]
GT28 (1): VAA049_492 (MurG) [AKB02176.1]
GT30 (1): VAA049_3469 [AKB04319.1]
GT32 (1): VAA049_3468 [AKB03566.1]
GT35 (1): VAA049_1884 (GlgP) [AKB04146.1]
GT51 (2): VAA049_263 [AKB03751.1]; VAA049_3092 (MrcB) [AKB02849.1]
GT119 (2): VAA049_491 (FtsW) [AKB04502.1]; VAA049_2795 (MrdB) [AKB03263.1]
GT121 (1): VAA049_3465 [AKB02404.1]
PLnc (1): VAA049_2814 [AKB03378.1]
CE4+CBM12+CBM12 (1): VAA049_1513 [AKB02800.1]
CE9 (1): VAA049_2754 (NagA) [AKB01816.1]
CE11 (1): VAA049_497 (LpxC) [AKB02121.1]
AA10+CBM5 (1): VAA049_1771 [AKB02587.1]
AA10+CBM73 (1): VAA049_2161 [AKB03760.1]
CBM5 (1): VAA049_190 [AKB03491.1]
CBM5+CBM73+GH18 (1): VAA049_925 [AKB03500.1]
CBM5+GH18 (1): VAA049_2250 [AKB04867.1]
CBM5+GH19 (1): VAA049_2928 [AKB04629.1]
CBM41+CBM41+CBM48+GH13 (1): VAA049_205 (PulA) [AKB04593.1]
CBM48+GH13 (2): VAA049_1972 (GlgX) [AKB02752.1]; VAA049_1882 (GlgB) [AKB02474.1]
CBM50 (2): VAA049_35 [AKB02908.1]; VAA049_3161 [AKB04102.1]
CBM50+CBM50+CBM50 (1): VAA049_3340 [AKB02726.1]